Ribosome - Collimonas pratensis
KEGG pathway cpra03010
Organism: Collimonas pratensis (Prokaryotes > Bacteria > Betaproteobacteria > Collimonas)
Genes are placed on KEGG's reference pathway by orthology. The organism may not use every step.
Class: Genetic Information Processing > Translation

Genes
  CPter91_0821: 16S ribosomal RNA [K01977]
  CPter91_4626: 16S ribosomal RNA [K01977]
  CPter91_4990: 16S ribosomal RNA [K01977]
  CPter91_0824: 23S ribosomal RNA [K01980]
  CPter91_4623: 23S ribosomal RNA [K01980]
  CPter91_4987: 23S ribosomal RNA [K01980]
  CPter91_0825: 5S ribosomal RNA [K01985]
  CPter91_4622: 5S ribosomal RNA [K01985]
  CPter91_4986: 5S ribosomal RNA [K01985]
  rpsA (CPter91_4594): ribosomal protein S1 [K02945]
  rpsB (CPter91_3695): ribosomal protein S2 [K02967]
  rpsC (CPter91_0490): ribosomal protein S3 [K02982]
  rpsD (CPter91_0508): ribosomal protein S4 [K02986]
  rpsE (CPter91_0501): ribosomal protein S5 [K02988]
  rpsF (CPter91_3231): ribosomal protein S6 [K02990]
  rpsG (CPter91_0479): ribosomal protein S7 [K02992]
  CPter91_0498: ribosomal S8 family protein [K02994]
  CPter91_4939: ribosomal S9/S16 family protein [K02996]
  rpsJ (CPter91_0482): ribosomal protein S10 [K02946]
  rpsK (CPter91_0507): 30S ribosomal protein S11 [K02948]
  rpsL (CPter91_0478): ribosomal protein S12 [K02950]
  rpsM (CPter91_0506): 30S ribosomal protein S13 [K02952]
  CPter91_0497: ribosomal S14p/S29e family protein [K02954]
  rpsO (CPter91_1458): ribosomal protein S15 [K02956]
  rpsP (CPter91_3913): ribosomal protein S16 [K02959]
  rpsQ (CPter91_0493): 30S ribosomal protein S17 [K02961]
  rpsR (CPter91_3229): ribosomal protein S18 [K02963]
  rpsS (CPter91_0488): ribosomal protein S19 [K02965]
  rpsT (CPter91_1197): ribosomal protein S20 [K02968]
  rpsU (CPter91_1125): ribosomal protein S21 [K02970]
  CPter91_1182: ubiquitin-2 like Rad60 SUMO-like family protein [K02927]
  rplA (CPter91_0471): ribosomal protein L1 [K02863]
  rplB (CPter91_0487): ribosomal protein L2 [K02886]
  rplC (CPter91_0484): 50S ribosomal protein L3 [K02906]
  rplD (CPter91_0485): 50S ribosomal protein L4 [K02926]
  CPter91_0496: ribosomal L5 family protein [K02931]
  rplF (CPter91_0499): ribosomal protein L6 [K02933]
  rplI (CPter91_3228): ribosomal protein L9 [K02939]
  CPter91_0472: ribosomal L10 family protein [K02864]
  rplK (CPter91_0470): ribosomal protein L11 [K02867]
  rplL (CPter91_0473): ribosomal protein L7/L12 [K02935]
  rplM (CPter91_4940): ribosomal protein L13 [K02871]
  rplN (CPter91_0494): ribosomal protein L14 [K02874]
  rplO (CPter91_0503): ribosomal protein L15 [K02876]
  rplP (CPter91_0491): ribosomal protein L16 [K02878]
  rplQ (CPter91_0510): ribosomal protein L17 [K02879]
  rplR (CPter91_0500): ribosomal protein L18 [K02881]
  rplS (CPter91_3910): ribosomal protein L19 [K02884]
  rplT (CPter91_1978): ribosomal protein L20 [K02887]
  rplU (CPter91_4863): ribosomal protein L21 [K02888]
  CPter91_0486: ribosomal L23 family protein [K02892]
  rplX (CPter91_0495): ribosomal protein L24 [K02895]
  CPter91_0719: ribosomal protein L25, Ctc-form [K02897]
  rpmA (CPter91_4862): ribosomal protein L27 [K02899]
  rpmB (CPter91_3819): ribosomal protein L28 [K02902]
  rpmC (CPter91_0492): ribosomal protein L29 [K02904]
  rpmD (CPter91_0502): ribosomal protein L30 [K02907]
  rpmE (CPter91_1024): ribosomal protein L31 [K02909]
  rpmF (CPter91_1663): ribosomal protein L32 [K02911]
  rpmG (CPter91_3820): ribosomal protein L33 [K02913]
  rpmI (CPter91_1977): ribosomal protein L35 [K02916]
